EMBL GEMs Gelidibacter mesophilus DSM 14095: Mannan Metabolism
Organism: Gelidibacter mesophilus DSM 14095
3 reactions and 1 gene.
The model file names no subsystems; reactions are grouped by the subsystem or pathway that their identifiers have in BiGG, VMH, KEGG or MetaCyc, so a group may be only a fragment of its pathway.

1. Hydrolysis of galactomannan (extracellular)
   149 H2O + Galactomannan (n=600 repeat units mannose, alpha-1,4 man) → 150 Galactomannan(n=4 repeat units mannose, alpha-1,4 man)  (extracellular space)
   Genes: WP_035478991.1

2. Hydrolysis of galactomannan (extracellular)
   99 H2O + Galactomannan (n=600 repeat units mannose, alpha-1,4 man) → 100 Galactomannan(n=6 repeat units mannose, alpha-1,4 man)  (extracellular space)
   Genes: WP_035478991.1

3. Hydrolysis of galactomannan (extracellular)
   124 H2O + Galactomannan (n=600 repeat units mannose, alpha-1,4 man) → 75 Galactomannan(n=4 repeat units mannose, alpha-1,4 man) + 50 Galactomannan(n=6 repeat units mannose, alpha-1,4 man)  (extracellular space)
   Genes: WP_035478991.1